Organism: Peptidiphaga gingivicola. Proteins placed by automatic annotation (unreviewed entries).

Sub-pathway: D-ribulose 5-phosphate from D-glucose 6-phosphate (oxidative stage)
Step 1 of 3: glucose-6-phosphate dehydrogenase (NADP(+)) (EC 1.1.1.49); glucose-6-phosphate dehydrogenase [NAD(P)(+)] (EC 1.1.1.363). Genes: zwf (A4H34_07405, A0A179B5F6)
  D-glucose 6-phosphate + NADP(+) = 6-phospho-D-glucono-1,5-lactone + NADPH + H(+) [RHEA:15841]
Step 3 of 3: phosphogluconate dehydrogenase (NADP(+)-dependent, decarboxylating) (EC 1.1.1.44). Genes: A4H34_02685 (A0A179B4Q4)
  6-phospho-D-gluconate + NADP(+) = D-ribulose 5-phosphate + CO2 + NADPH [RHEA:10116]

Pathway: pentose phosphate pathway (carbohydrate degradation) in Peptidiphaga gingivicola.
